AGORA2 Paenibacillus ihuae GD6: Glyoxylate and dicarboxylate metabolism
Organism: Paenibacillus ihuae GD6
7 reactions and 6 genes.
Reactions are grouped by the subsystem they have in other AGORA2 strains.

1. Formate Dehydrogenase (FDH), EC 1.2.1.2
   Formate + NAD+ → CO2 + NADH  (cytoplasm)
   Genes: AQR02_RS20680
   Rhea 15988; KEGG R00519; MetaNetX MNXR99475

2. Glyoxylate Oxidase (GLXO1)
   glyoxylate + H2O + NAD+ → 2 H+ + NADH + oxalate(2-)  (cytoplasm)
   Genes: AQR02_RS21155
   MetaNetX MNXR100304

3. Ketohexokinase (D-Xylulose) (KHK2), EC 2.7.1.5
   ATP + D-xylulose → ADP + H+ + D-Xylulose 1-phosphate  (cytoplasm)
   KEGG R01902; MetaNetX MNXR100937

4. D-Fructose 1-Phosphate D-Glyceraldehyde-3-Phosphate-Lyase (FBA4), EC 4.1.2.19
   D-Xylulose 1-phosphate ⇌ Dihydroxyacetone phosphate + glycolaldehyde  (cytoplasm)
   KEGG R01785; MetaNetX MNXR99462

5. Glycolaldehyde dehydrogenase (GCALDDr), EC 1.2.1.21
   glycolaldehyde + H2O + NAD+ ⇌ glycolate + 2 H+ + NADH  (cytoplasm)
   Genes: AQR02_RS11090
   MetaNetX MNXR2565

6. lacaldehyde reductase (S-propane-1,2-diol forming) (LCARS), EC 1.1.1.77
   H+ + (S)-lactaldehyde + NADH ⇌ (S)-propane-1,2-diol + NAD+  (cytoplasm)
   Rhea 15936; KEGG R02258; MetaNetX MNXR95714

7. Phosphoglycolate Phosphatase (PGLYCP), EC 3.1.3.18
   2-phosphonatoglycolate(3-) + H2O → glycolate + phosphate  (cytoplasm)
   Genes: AQR02_RS06075 or AQR02_RS10310 or AQR02_RS05960
   MetaNetX MNXR4193

Genes: AQR02_RS20680, AQR02_RS11090, AQR02_RS21155, AQR02_RS06075, AQR02_RS10310, AQR02_RS05960